One subsystem of Path2Models BMID000000140827, a genome-scale metabolic model of Sulfurovum sp. (strain NBC37-1): 20 reactions and 20 genes.
The model assigns no subsystems; reactions are grouped by the KEGG pathway of their KEGG reaction, so a group may be only a fragment of its pathway. Arrows are two-way because the pipeline did not curate directions.

1. L-aspartate:oxygen oxidoreductase, EC 1.4.3.16
   H(+) + hydrogen peroxide + Iminoaspartate ⇌ dioxygen + L-aspartate(1-)  (intracellular)
   Genes: SUN_1899 or MetaCyc_GH25_1931_MONOMER

2. L-aspartate:NADP+ oxidoreductase (deaminating), EC 1.4.1.21
   H(+) + H(+) + Iminoaspartate + NADPH ⇌ L-aspartate(1-) + NADP(+)  (intracellular)
   Genes: SUN_1899

3. L-aspartate:NAD+ oxidoreductase (deaminating), EC 1.4.1.21
   H(+) + H(+) + NADH(2-) + Iminoaspartate ⇌ L-aspartate(1-) + NAD(+)  (intracellular)
   Genes: SUN_1899

4. Deamido-NAD+:L-glutamine amido-ligase (AMP-forming), EC 6.3.1.5, 6.3.5.1
   H2O + ATP + deamido-NAD(2-) + L-glutamine zwitterion ⇌ H(+) + diphosphate(3-) + AMP + NAD(+) + L-glutamate  (intracellular)
   Genes: SUN_0674 or MetaCyc_GH25_688_MONOMER

5. ATP:nicotinamide-nucleotide adenylyltransferase, EC 2.7.7.1, 2.7.7.18
   H(+) + ATP + beta-nicotinamide D-ribonucleotide ⇌ diphosphate(3-) + NAD(+)  (intracellular)
   Genes: SUN_2205

6. ATP:NAD+ 2'-phosphotransferase, EC 2.7.1.23
   H(+) + NADP(+) + ADP ⇌ ATP + NAD(+)  (intracellular)
   Genes: SUN_1233 or MetaCyc_GH25_1248_MONOMER

7. deamido-NAD+:ammonia ligase (AMP-forming), EC 6.3.1.5, 6.3.5.1
   H(+) + diphosphate(3-) + AMP + NAD(+) ⇌ NH4(+) + ATP + deamido-NAD(2-)  (intracellular)
   Genes: SUN_0674 or MetaCyc_GH25_688_MONOMER

8. ATP:nicotinamide-nucleotide adenylyltransferase, EC 2.7.7.1, 2.7.7.18
   H(+) + nicotinate beta-D-ribonucleotide + ATP ⇌ diphosphate(3-) + deamido-NAD(2-)  (intracellular)
   Genes: SUN_2205 or MetaCyc_GH25_2239_MONOMER

9. Nicotinate-nucleotide:pyrophosphate phosphoribosyltransferase (carboxylating), EC 2.4.2.19
   2 H(+) + 5-phosphoribosyl diphosphate + quinolinate(2-) ⇌ diphosphate(3-) + CO(2) + nicotinate beta-D-ribonucleotide  (intracellular)
   Genes: SUN_1979 or MetaCyc_GH25_2012_MONOMER

10. Nicotinate D-ribonucleotide phosphohydrolase, EC 3.1.3.5
   nicotinate beta-D-ribonucleotide + H2O ⇌ beta-D-ribosylnicotinate + phosphate  (intracellular)
   Genes: SUN_1006 or SUN_1306 or SUN_2036

11. Nicotinamide-D-ribonucleotide amidohydrolase, EC 3.5.1.42
   H2O + beta-nicotinamide D-ribonucleotide ⇌ NH4(+) + nicotinate beta-D-ribonucleotide  (intracellular)
   Genes: MetaCyc_GH25_1820_MONOMER

12. Nicotinamide amidohydrolase, EC 3.5.1.19
   H2O + nicotinamide ⇌ NH4(+) + nicotinate  (intracellular)
   Genes: MetaCyc_GH25_1818_MONOMER

13. Nicotinate D-ribonucleotide:diphosphate phosphoribosyltransferase, EC 2.4.2.11
   H(+) + nicotinate + 5-phosphoribosyl diphosphate ⇌ diphosphate(3-) + nicotinate beta-D-ribonucleotide  (intracellular)

14. NADPH:NAD+ oxidoreductase, EC 1.6.1.1, 1.6.1.2
   NADPH + NAD(+) ⇌ NADH(2-) + NADP(+)  (intracellular)
   Genes: SUN_1233

15. NADP+ 2'-phosphohydrolase, EC 3.1.3.-
   H2O + NADP(+) ⇌ NAD(+) + phosphate  (intracellular)

16. NAD nucleosidase, mitochondrial, EC 3.2.2.5, 3.2.2.6, 3.5.1.-
   H2O + NAD(+) ⇌ H(+) + nicotinamide + ADP-D-ribose  (intracellular)

17. Nicotinamide D-ribonucleotide phosphoribohydrolase, EC 3.2.2.14
   H2O + beta-nicotinamide D-ribonucleotide ⇌ H(+) + nicotinamide + D-ribose 5-phosphate  (intracellular)

18. NAD+ phosphohydrolase, EC 3.6.1.22, 3.6.1.9, 6.5.1.2
   H2O + NAD(+) ⇌ 2 H(+) + AMP + beta-nicotinamide D-ribonucleotide  (intracellular)

19. Nicotinamide ribonucleotide phosphohydrolase, EC 3.1.3.5
   H2O + beta-nicotinamide D-ribonucleotide ⇌ beta-nicotinamide D-riboside + phosphate  (intracellular)
   Genes: SUN_1006 or SUN_1306 or SUN_2036 or MetaCyc_GH25_905_MONOMER or MetaCyc_GH25_1021_MONOMER or MetaCyc_GH25_2069_MONOMER

20. glycerone phosphate:iminosuccinate alkyltransferase (cyclizing), EC 2.5.1.72
   Iminoaspartate + glycerone phosphate ⇌ 2 H2O + quinolinate(2-) + phosphate  (intracellular)
   Genes: SUN_1980 or MetaCyc_GH25_2013_MONOMER

Subsystem: Nicotinate and nicotinamide metabolism